DUMP biosynthesis in Garicola koreensis

Class: Pyrimidine metabolism. Proteins placed by automatic annotation (unreviewed entries).

Sub-pathway: dUMP from dCTP
Step 1 of 1: dCTP deaminase (dUMP-forming) (EC 3.5.4.30). Genes: dcd (FHX47_001723, A0A7W5TWD7)
  dCTP + 2 H2O = dUMP + NH4(+) + diphosphate [RHEA:19205]

Sub-pathway: dUMP from dCTP (dUTP route)
Step 2 of 2: dUTP diphosphatase (EC 3.6.1.23). Genes: dut (FHX47_000540, A0A7W5XK00)
  dUTP + H2O = dUMP + diphosphate + H(+) [RHEA:10248]
